Organism: Plasmodium knowlesi strain H. Proteins placed by automatic annotation (unreviewed entries).

Sub-pathway: 5-amino-1-(5-phospho-D-ribosyl)imidazole-4-carboxamide from 5-amino-1-(5-phospho-D-ribosyl)imidazole-4-carboxylate
Step 2 of 2: adenylosuccinate lyase (EC 4.3.2.2). Genes: PKNH_0414300 (A0A384LDK8)
  (2S)-2-[5-amino-1-(5-phospho-beta-D-ribosyl)imidazole-4-carboxamido]succinate = 5-amino-1-(5-phospho-beta-D-ribosyl)imidazole-4-carboxamide + fumarate [RHEA:23920]
  N(6)-(1,2-dicarboxyethyl)-AMP = fumarate + AMP [RHEA:16853]

Pathway: IMP biosynthesis via de novo pathway (purine metabolism) in Plasmodium knowlesi strain H.
